CDP-diacylglycerol biosynthesis in Crypturellus undulatus

Class: Phospholipid metabolism. Proteins placed by automatic annotation (unreviewed entries).

Sub-pathway: CDP-diacylglycerol from sn-glycerol 3-phosphate
Step 3 of 3: phosphatidate cytidylyltransferase (EC 2.7.7.41). Genes: Cds1 (CRYUND_R04811, A0A7K4L6G7)
  a 1,2-diacyl-sn-glycero-3-phosphate + CTP + H(+) = a CDP-1,2-diacyl-sn-glycerol + diphosphate [RHEA:16229]
  1,2-di-(9Z,12Z-octadecadienoyl)-sn-glycero-3-phosphate + CTP + H(+) = 1,2-di-(9Z,12Z-octadecadienoyl)-sn-glycero-3-cytidine-5'-diphosphate + diphosphate [RHEA:45672]
  1-octadecanoyl-2-(4Z,7Z,10Z,13Z,16Z,19Z-docosahexaenoyl)-sn-glycero-3-phosphate + CTP + H(+) = 1-octadecanoyl-2-(4Z,7Z,10Z,13Z,16Z,19Z-docosahexaenoyl)-sn-glycero-3-cytidine-5'-diphosphate + diphosphate [RHEA:45668]
  1,2-di-(5Z,8Z,11Z,14Z)-eicosatetraenoyl-sn-glycero-3-phosphate + CTP + H(+) = 1,2-di-(5Z,8Z,11Z,14Z-eicosatetraenoyl)-sn-glycero-3-cytidine-5'-diphosphate + diphosphate [RHEA:45656]
  1-octadecanoyl-2-(9Z,12Z-octadecadienoyl)-sn-glycero-3-phosphate + CTP + H(+) = 1-octadecanoyl-2-(9Z,12Z-octadecadienoyl)-sn-glycero-3-cytidine-5'-diphosphate + diphosphate [RHEA:45660]
  1-octadecanoyl-2-(9Z-octadecenoyl)-sn-glycero-3-phosphate + CTP + H(+) = 1-octadecanoyl-2-(9Z-octadecenoyl)-sn-glycero-3-cytidine-5'-diphosphate + diphosphate [RHEA:45664]
  1-octadecanoyl-2-(5Z,8Z,11Z,14Z-eicosatetraenoyl)-sn-glycero-3-phosphate + CTP + H(+) = 1-octadecanoyl-2-(5Z,8Z,11Z,14Z-eicosatetraenoyl)-sn-glycero-3-cytidine-5'-diphosphate + diphosphate [RHEA:45648]
  1,2-di-(9Z-octadecenoyl)-sn-glycero-3-phosphate + CTP + H(+) = 1,2-di-(9Z-octadecenoyl)-sn-glycero-3-cytidine-5'-diphosphate + diphosphate [RHEA:45676]
  1-hexadecanoyl-2-(5Z,8Z,11Z,14Z-eicosatetraenoyl)-sn-glycero-3-phosphate + CTP + H(+) = 1-hexadecanoyl-2-(5Z,8Z,11Z,14Z-eicosatetraenoyl)-sn-glycero-3-cytidine-5'-diphosphate + diphosphate [RHEA:45652]

Not placed at a step:
Other members. Genes: Tamm41 (CRYUND_R00043, A0A7K4M0Z6)
